A KEGG organism pathway
Organism: Priestia filamentosa (Prokaryotes > Bacteria > Bacilli > Priestia)
Projected from a reference pathway through KEGG orthologs, so not all of it need apply to this organism.

Genes
- BEH_05595: DNA polymerase III subunit epsilon [K02342; EC 2.7.7.7]
- BEH_07870: hypothetical protein [K02337; EC 2.7.7.7]
- dnaE (BEH_21195): DNA polymerase III subunit alpha [K02337; EC 2.7.7.7]
- polC (BEH_18025): PolC-type DNA polymerase III [K03763; EC 2.7.7.7]
- BEH_00130: DNA polymerase III subunit gamma/tau [K02343; EC 2.7.7.7]
- BEH_00265: DNA polymerase III subunit delta' [K02341; EC 2.7.7.7]
- BEH_20180: DNA polymerase III subunit delta [K02340; EC 2.7.7.7]
- BEH_00010: DNA polymerase III subunit beta [K02338; EC 2.7.7.7]
- BEH_24020: replicative DNA helicase [K02314; EC 5.6.2.3]
- BEH_20020: DNA primase [K02316; EC 2.7.7.101]
- BEH_23300: single-stranded DNA-binding protein [K03111]
- BEH_24045: single-stranded DNA-binding protein [K03111]
- rnhA (BEH_05930): ribonuclease HI [K03469; EC 3.1.26.4]
- BEH_05935: hypothetical protein [K03469; EC 3.1.26.4]
- BEH_15120: ribonuclease H [K03469; EC 3.1.26.4]
- BEH_18280: ribonuclease HII [K03470; EC 3.1.26.4]
- BEH_21125: DNA polymerase I [K02335; EC 2.7.7.7]
- ligA (BEH_01935): DNA ligase (NAD(+)) LigA [K01972; EC 6.5.1.2]

Name of this pathway: DNA replication - Priestia filamentosa
KEGG pathway beo03030
Class: Genetic Information Processing > Replication and repair
